MapMan bin: Phytohormone action > brassinosteroid > conjugation and degradation
Species: Cucumis sativus L.
Database: MapMan bin assignment (PLAZA 5.0)
Identifier: 11.3.3
Parent bin: Phytohormone action > brassinosteroid
Child terms with annotated genes: Phytohormone action > brassinosteroid > conjugation and degradation > brassinosteroid hydroxylase (CYP72B) (2); Phytohormone action > brassinosteroid > conjugation and degradation > brassinosteroid acyltransferase (PIZZA) (1)

Phytohormone action > brassinosteroid > conjugation and degradation > brassinosteroid hydroxylase (CYP72B) (2):
CsaV3_1G029710, CsaV3_2G002660

Phytohormone action > brassinosteroid > conjugation and degradation > brassinosteroid acyltransferase (PIZZA) (1):
- CsaV3_4G036710
